MapMan bin: Nucleotide metabolism > purines > extracellular ATP > nucleoside hydrolase (NSH3)
Species: Solanum lycopersicum
Database: MapMan bin assignment (MapMan store resource 539)
Identifier: 6.1.6.4
Parent bin: Nucleotide metabolism > purines > extracellular ATP

Genes assigned to this bin (5):
LOC101244900, Solyc01g080550, Solyc01g080560, Solyc01g080580, Solyc01g080700
